Organism: Caulobacter zeae. Proteins placed by automatic annotation (unreviewed entries).

Sub-pathway: heme A from heme O
Step 1 of 1: heme a synthase (EC 1.17.99.9). Genes: ctaA (SGCZBJ_20155, A0A2N5D747)
  Fe(II)-heme o + 2 A + H2O = Fe(II)-heme a + 2 AH2 [RHEA:63388]

Pathway: heme A biosynthesis (porphyrin-containing compound metabolism) in Caulobacter zeae.
